One subsystem of EMBL GEMs Limimonas halophila DSM 25584, a genome-scale metabolic model of Limimonas halophila DSM 25584: 31 reactions and 26 genes.
The model file names no subsystems; reactions are grouped by the subsystem or pathway that their identifiers have in BiGG, VMH, KEGG or MetaCyc, so a group may be only a fragment of its pathway.

1. Calcium / sodium antiporter (1:1)
   Calcium [cytosol] + Sodium [periplasm] <-> Sodium [cytosol] + Calcium [periplasm]
   Genes: WP_090022288.1

2. Chloride transport out via proton antiport (2:1) (periplasm)
   H+ [cytosol] + 2 Chloride [periplasm] -> 2 Chloride [cytosol] + H+ [periplasm]
   Genes: WP_090020966.1

3. Cuprous Oxidase (Cu+1), EC 1.16.3
   4 Cu+ + 4 H+ + O2 -> 4 Cu2+ + 2 H2O  (periplasm)
   Genes: WP_090022187.1

4. Copper transport in via permease (no H+)
   Cu2+ [periplasm] -> Cu2+ [cytosol]
   Genes: WP_090022144.1

5. Copper (Cu+2) ABC transporter (periplasm), EC 3.6.3.4
   ATP [cytosol] + Cu2+ [cytosol] + H2O [cytosol] -> ADP [cytosol] + H+ [cytosol] + Phosphate [cytosol] + Cu2+ [periplasm]
   Genes: WP_090018737.1

6. Magnesium (+2) transport in via diffusion
   Magnesium [periplasm] -> Magnesium [cytosol]
   Genes: WP_090021356.1

7. Magnesium (Mg+2) ABC transporter (ubtake, periplasm), EC 3.6.3.2
   ATP [cytosol] + H2O [cytosol] + Magnesium [periplasm] -> ADP [cytosol] + H+ [cytosol] + Magnesium [cytosol] + Phosphate [cytosol]
   Genes: WP_090019335.1

8. Molybdate transport via ABC system (periplasm), EC 3.6.3.29
   ATP [cytosol] + H2O [cytosol] + Molybdate [periplasm] -> ADP [cytosol] + H+ [cytosol] + Molybdate [cytosol] + Phosphate [cytosol]
   Genes: WP_090019955.1 and WP_090019957.1

9. Sodium transport out via proton antiport (cytoplasm to periplasm)
   Sodium [cytosol] + H+ [periplasm] -> H+ [cytosol] + Sodium [periplasm]
   Genes: WP_090020763.1 or WP_090021287.1 or WP_090021616.1

10. Ammonia reversible transport (periplasm)
   Ammonium [periplasm] <-> Ammonium [cytosol]
   Genes: none (spontaneous)

11. Nitrate transport in via nitrite antiport (periplasm)
   Nitrite [cytosol] + Nitrate [periplasm] -> Nitrate [cytosol] + Nitrite [periplasm]

12. O2 transport via diffusion (periplasm)
   O2 [periplasm] <-> O2 [cytosol]
   Genes: none (spontaneous)

13. Sulfate transport in via proton symport (periplasm to cytoplasm)
   H+ [periplasm] + Sulfate [periplasm] -> H+ [cytosol] + Sulfate [cytosol]

14. Cadmium (Cd+2) transport out via proton antiport (periplasm)
   Cadmium [cytosol] + H+ [periplasm] -> H+ [cytosol] + Cadmium [periplasm]
   Genes: WP_090018627.1 or WP_090022268.1

15. Cadmium (+2) transport in via permease (no H+)
   Cadmium [periplasm] -> Cadmium [cytosol]
   Genes: WP_090022144.1

16. Cobalt (Co+2) transport out via proton antiport (periplasm)
   Co2+ [cytosol] + H+ [periplasm] -> H+ [cytosol] + Co2+ [periplasm]
   Genes: WP_090018627.1 or WP_090022268.1

17. Cobalt transport in via permease (no H+)
   Co2+ [periplasm] -> Co2+ [cytosol]
   Genes: WP_090021356.1 or WP_090022144.1

18. Iron (II) transport via ABC system (periplasm)
   ATP [cytosol] + H2O [cytosol] + Fe2+ [periplasm] -> ADP [cytosol] + Fe2+ [cytosol] + H+ [cytosol] + Phosphate [cytosol]
   Genes: WP_090018173.1 or WP_090019007.1 or WP_090021044.1

19. Iron (Fe+2) transport out via proton antiport (periplasm)
   Fe2+ [cytosol] + H+ [periplasm] -> H+ [cytosol] + Fe2+ [periplasm]
   Genes: WP_090022268.1

20. Iron (+2) transport in via permease (no H+)
   Fe2+ [periplasm] -> Fe2+ [cytosol]
   Genes: WP_090022144.1

21. Ferroxidase, EC 1.16.3.1
   4 Fe2+ + 4 H+ + O2 -> 4 Fe3+ + 2 H2O  (periplasm)
   Genes: WP_090022187.1

22. Iron (III) transport via ABC system (periplasm to cytoplasm), EC 3.6.3.30
   ATP [cytosol] + H2O [cytosol] + Fe3+ [periplasm] -> ADP [cytosol] + Fe3+ [cytosol] + H+ [cytosol] + Phosphate [cytosol]
   Genes: WP_090018476.1 and WP_090018477.1 and WP_090018806.1

23. Potassium transport in via proton symport (periplasm)
   H+ [periplasm] + Potassium [periplasm] -> H+ [cytosol] + Potassium [cytosol]
   Genes: WP_090018762.1 or (WP_090018762.1 and WP_090021393.1)

24. Potassium transport out via proton antiport (periplasm)
   Potassium [cytosol] + H+ [periplasm] -> H+ [cytosol] + Potassium [periplasm]
   Genes: WP_090021616.1 or WP_090022128.1

25. Manganese (Mn+2) transport out via proton antiport (periplasm)
   Mn2+ [cytosol] + H+ [periplasm] -> H+ [cytosol] + Mn2+ [periplasm]
   Genes: WP_090018627.1 or WP_090022268.1

26. Manganese transport in via permease (no H+)
   Mn2+ [periplasm] -> Mn2+ [cytosol]
   Genes: WP_090022144.1

27. Nickle (Ni+2) transport out via proton antiport (periplasm)
   Nickel [cytosol] + H+ [periplasm] -> H+ [cytosol] + Nickel [periplasm]
   Genes: WP_090018627.1 or WP_090022268.1

28. Nickel (+2) transport in via permease (no H+)
   Nickel [periplasm] -> Nickel [cytosol]
   Genes: WP_090021356.1

29. Zinc (Zn+2) transport out via proton antiport (periplasm)
   Zinc [cytosol] + H+ [periplasm] -> H+ [cytosol] + Zinc [periplasm]
   Genes: WP_090018627.1 or WP_090022268.1

30. Zinc transport in via permease (no H+)
   Zinc [periplasm] -> Zinc [cytosol]
   Genes: WP_090022144.1

31. Zinc (Zn+2) transport via ABC system (periplasm), EC 3.6.3.5
   ATP [cytosol] + H2O [cytosol] + Zinc [periplasm] -> ADP [cytosol] + H+ [cytosol] + Phosphate [cytosol] + Zinc [cytosol]
   Genes: WP_090018524.1 and WP_090018525.1 and WP_090018527.1

Subsystem: Inorganic Ion Transport and Metabolism